Tetrahydrobiopterin metabolism in Bacillus pseudomycoides Rock1 4
Subsystem of AGORA2 Bacillus pseudomycoides Rock1 4, a genome-scale metabolic model of Bacillus pseudomycoides Rock1 4, version 2.01. It holds 4 reactions and 4 genes.

1. GTP Cyclohydrolase I (GTPCI), EC 3.5.4.16
   GTP + H2O → 7,8-dihydroneopterin 3-triphosphate(4-) + Formate + H+  (cytosol)
   Genes: 526998.3.4344_1.peg

2. Tetrahydrobiopterin-4A-Carbinolamine Dehydratase (THBPT4ACAMDASE)
   4a-hydroxytetrahydrobiopterin → 6,7-dihydrobiopterin + H2O  (cytosol)
   Genes: Bacillus_pseudomycoides_Rock1_4__.RAST.CDS.3758

3. 6, 7-Dihydropteridine Reductase (DHPR), EC 1.5.1.34
   6,7-dihydrobiopterin + H+ + NADH → NAD+ + 5,6,7,8-tetrahydrobiopterin  (cytosol)
   Genes: Bacillus_pseudomycoides_Rock1_4__.RAST.CDS.4107 or Bacillus_pseudomycoides_Rock1_4__.RAST.CDS.2476

4. NADPH:6, 7-Dihydropteridine Oxidoreductase Ec:1.5.1.34 (r0398)
   6,7-dihydrobiopterin + H+ + NADPH → NADP+ + 5,6,7,8-tetrahydrobiopterin  (cytosol)
   Genes: Bacillus_pseudomycoides_Rock1_4__.RAST.CDS.4107 or Bacillus_pseudomycoides_Rock1_4__.RAST.CDS.2476